Phenylalanine metabolism in Streptomyces violaceusniger Tu 4113
Subsystem of KBase model GCF_000147815.2, a genome-scale metabolic model of Streptomyces violaceusniger Tu 4113. It holds 7 reactions and 23 genes.
The model file names no subsystems; reactions are grouped by the subsystem or pathway that their identifiers have in BiGG, VMH, KEGG or MetaCyc, so a group may be only a fragment of its pathway.

- H2O + H+ + 2-Phenylacetamide <-> NH3 + PACT in the cytosol. 2-phenylacetamide amidohydrolase (EC 3.5.1.4), encoded by STRVI_RS34090 and STRVI_RS10900.
- ATP + CoA + PACT -> PPi + AMP + 2 H+ + Phenylacetyl-CoA in the cytosol. Phenylacetate:CoA ligase (EC 6.2.1.30), encoded by STRVI_RS16430.
- NAD + 4 H+ + (3S)-3-Hydroxyadipyl-CoA <-> NADH + 3-Oxoadipyl-CoA in the cytosol. (S)-3-hydroxyacyl-CoA:NAD+ oxidoreductase (EC 1.1.1.157, 1.1.1.35), encoded by STRVI_RS29270 and STRVI_RS13120 and STRVI_RS10035 and STRVI_RS03960 and STRVI_RS11045 and STRVI_RS12610 and STRVI_RS17250 and STRVI_RS20275 and STRVI_RS31615 and STRVI_RS03955 and STRVI_RS07075 and STRVI_RS27325.
- Pyruvate + Acetaldehyde <-> 4-Hydroxy-2-oxovalerate in the cytosol. 4-hydroxy-2-oxopentanoate pyruvate-lyase (acetaldehyde-forming) (EC 4.1.3.39), encoded by STRVI_RS14575.
- H2O + Oxopent-4-enoate -> 4-Hydroxy-2-oxovalerate in the cytosol. 2-oxopent-4-enoate hydratase (EC 4.2.1.80), encoded by STRVI_RS14565.
- 2-Oxoglutarate + L-Phenylalanine <-> L-Glutamate + Phenylpyruvate in the cytosol. L-Phenylalanine:2-oxoglutarate aminotransferase (EC 2.6.1.1, 2.6.1.5, 2.6.1.57), encoded by STRVI_RS22570 and STRVI_RS33345 and STRVI_RS43395 and STRVI_RS23685.
- O2 + Phenylpyruvate -> CO2 + 2-Hydroxyphenylacetate in the cytosol. Phenylpyruvate:oxygen oxidoreductase (hydroxylating,decarboxylating) (EC 1.13.11.27), encoded by STRVI_RS41475 and STRVI_RS38970.

Genes: STRVI_RS34090, STRVI_RS10900, STRVI_RS41475, STRVI_RS38970, STRVI_RS16430, STRVI_RS29270, STRVI_RS13120, STRVI_RS10035, STRVI_RS03960, STRVI_RS11045, STRVI_RS12610, STRVI_RS17250, STRVI_RS20275, STRVI_RS31615, STRVI_RS03955, STRVI_RS07075, STRVI_RS27325, STRVI_RS14575, STRVI_RS14565, STRVI_RS22570, STRVI_RS33345, STRVI_RS43395, STRVI_RS23685